MapMan bin: Cellular respiration > oxidative phosphorylation > ATP synthase complex > membrane MF0 subcomplex > subunit ATP6
Species: Punica granatum
Database: MapMan bin assignment (PLAZA 5.0)
Identifier: 2.4.6.1.7
Parent bin: Cellular respiration > oxidative phosphorylation > ATP synthase complex > membrane MF0 subcomplex

Genes assigned to this bin (1):
- PGR142G1540
